# Amino acid metabolism > biosynthesis > pyruvate family > pyruvate-derived amino acids > acetolactate synthase complex > regulatory subunit

Organism: Capsicum annuum
Source: MapMan bin assignment (PLAZA 5.0)

Genes assigned to this bin (2):
- CAN.G51.10
- CAN.G691.18

Identifier: 4.1.3.2.1.2
Parent bin: Amino acid metabolism > biosynthesis > pyruvate family > pyruvate-derived amino acids > acetolactate synthase complex
